Glycerolipid metabolism in Dromas ardeola

Class: Lipid metabolism. Proteins placed by automatic annotation (unreviewed entries).

Member: diacylglycerol kinase (ATP) (EC 2.7.1.107). Genes: Dgkd_0 (DROARD_R08862, A0A7K5XN81), Dgkd_1 (DROARD_R04703, A0A7K5XZT6)
  a 1,2-diacyl-sn-glycerol + ATP = a 1,2-diacyl-sn-glycero-3-phosphate + ADP + H(+) [RHEA:10272]
  1,2-di-(9Z-octadecenoyl)-sn-glycerol + ATP = 1,2-di-(9Z-octadecenoyl)-sn-glycero-3-phosphate + ADP + H(+) [RHEA:40327]
Member: diacylglycerol kinase (ATP) (EC 2.7.1.107). Genes: Dgki (DROARD_R05109, A0A7K5X3D0)
  a 1,2-diacyl-sn-glycerol + ATP = a 1,2-diacyl-sn-glycero-3-phosphate + ADP + H(+) [RHEA:10272]
  1,2-di-(9Z-octadecenoyl)-sn-glycerol + ATP = 1,2-di-(9Z-octadecenoyl)-sn-glycero-3-phosphate + ADP + H(+) [RHEA:40327]
  1-octadecanoyl-2-(5Z,8Z,11Z,14Z-eicosatetraenoyl)-sn-glycerol + ATP = 1-octadecanoyl-2-(5Z,8Z,11Z,14Z-eicosatetraenoyl)-sn-glycero-3-phosphate + ADP + H(+) [RHEA:40323]
Member: diacylglycerol kinase (ATP) (EC 2.7.1.107); alkylglycerol kinase (EC 2.7.1.93). Genes: Dgkq (DROARD_R11592, A0A7K5X461)
  a 1,2-diacyl-sn-glycerol + ATP = a 1,2-diacyl-sn-glycero-3-phosphate + ADP + H(+) [RHEA:10272]
  1,2-di-(9Z-octadecenoyl)-sn-glycerol + ATP = 1,2-di-(9Z-octadecenoyl)-sn-glycero-3-phosphate + ADP + H(+) [RHEA:40327]
  1-octadecanoyl-2-(5Z,8Z,11Z,14Z-eicosatetraenoyl)-sn-glycerol + ATP = 1-octadecanoyl-2-(5Z,8Z,11Z,14Z-eicosatetraenoyl)-sn-glycero-3-phosphate + ADP + H(+) [RHEA:40323]
  1-O-hexadecyl-sn-glycerol + ATP = 1-O-hexadecyl-sn-glycero-3-phosphate + ADP + H(+) [RHEA:41672]
  1-O-alkyl-2-acyl-sn-glycerol + ATP = 1-O-alkyl-2-acyl-sn-glycero-3-phosphate + ADP + H(+) [RHEA:44072]
  1-O-hexadecyl-2-acetyl-sn-glycerol + ATP = 1-O-hexadecyl-2-acetyl-sn-glycero-3-phosphate + ADP + H(+) [RHEA:41676]
  a 1-O-alkyl-sn-glycerol + ATP = a 1-O-alkyl-sn-glycero-3-phosphate + ADP + H(+) [RHEA:16937]
Member: diacylglycerol kinase (ATP) (EC 2.7.1.107). Genes: Dgkb (DROARD_R10609, A0A7K5X6S7)
  a 1,2-diacyl-sn-glycerol + ATP = a 1,2-diacyl-sn-glycero-3-phosphate + ADP + H(+) [RHEA:10272]
  1,2-di-(9Z-octadecenoyl)-sn-glycerol + ATP = 1,2-di-(9Z-octadecenoyl)-sn-glycero-3-phosphate + ADP + H(+) [RHEA:40327]
  1-octadecanoyl-2-(5Z,8Z,11Z,14Z-eicosatetraenoyl)-sn-glycerol + ATP = 1-octadecanoyl-2-(5Z,8Z,11Z,14Z-eicosatetraenoyl)-sn-glycero-3-phosphate + ADP + H(+) [RHEA:40323]
  1,2-didecanoyl-sn-glycerol + ATP = 1,2-didecanoyl-sn-glycero-3-phosphate + ADP + H(+) [RHEA:43428]
Member: diacylglycerol kinase (ATP) (EC 2.7.1.107). Genes: Dgke (DROARD_R00136, A0A7K5X8H5)
  a 1,2-diacyl-sn-glycerol + ATP = a 1,2-diacyl-sn-glycero-3-phosphate + ADP + H(+) [RHEA:10272]
  1,2-di-(9Z-octadecenoyl)-sn-glycerol + ATP = 1,2-di-(9Z-octadecenoyl)-sn-glycero-3-phosphate + ADP + H(+) [RHEA:40327]
  1-octadecanoyl-2-(9Z,12Z)-octadecadienoyl-sn-glycerol + ATP = 1-octadecanoyl-2-(9Z,12Z-octadecadienoyl)-sn-glycero-3-phosphate + ADP + H(+) [RHEA:40339]
  1,2-di-(5Z,8Z,11Z,14Z)-eicosatetraenoyl-sn-glycerol + ATP = 1,2-di-(5Z,8Z,11Z,14Z)-eicosatetraenoyl-sn-glycero-3-phosphate + ADP + H(+) [RHEA:40351]
  1-hexadecanoyl-2-(5Z,8Z,11Z,14Z-eicosatetraenoyl)-sn-glycerol + ATP = 1-hexadecanoyl-2-(5Z,8Z,11Z,14Z-eicosatetraenoyl)-sn-glycero-3-phosphate + ADP + H(+) [RHEA:40335]
  1-eicosanoyl-2-(5Z,8Z,11Z,14Z)-eicosatetraenoyl-sn-glycerol + ATP = 1-eicosanoyl-2-(5Z,8Z,11Z,14Z)-eicosatetraenoyl-sn-glycero-3-phosphate + ADP + H(+) [RHEA:40331]
  1,2-di-(9Z,12Z-octadecadienoyl)-sn-glycerol + ATP = 1,2-di-(9Z,12Z-octadecadienoyl)-sn-glycero-3-phosphate + ADP + H(+) [RHEA:40355]
Member: diacylglycerol kinase (ATP) (EC 2.7.1.107). Genes: Dgkh (DROARD_R00838, A0A7K5XT45)
  1,2-di-(9Z-octadecenoyl)-sn-glycerol + ATP = 1,2-di-(9Z-octadecenoyl)-sn-glycero-3-phosphate + ADP + H(+) [RHEA:40327]
  a 1,2-diacyl-sn-glycerol + ATP = a 1,2-diacyl-sn-glycero-3-phosphate + ADP + H(+) [RHEA:10272]
Member: diacylglycerol kinase (ATP) (EC 2.7.1.107); acylglycerol kinase (EC 2.7.1.94); ceramide kinase (EC 2.7.1.138). Genes: Agk (DROARD_R06873, A0A7K5XUS0)
  1,2-di-(9Z-octadecenoyl)-sn-glycerol + ATP = 1,2-di-(9Z-octadecenoyl)-sn-glycero-3-phosphate + ADP + H(+) [RHEA:40327]
  a 1,2-diacyl-sn-glycerol + ATP = a 1,2-diacyl-sn-glycero-3-phosphate + ADP + H(+) [RHEA:10272]
  a 1-acyl-sn-glycerol + ATP = a 1-acyl-sn-glycero-3-phosphate + ADP + H(+) [RHEA:33747]
  1-(5Z,8Z,11Z,14Z-eicosatetraenoyl)-sn-glycerol + ATP = 1-(5Z,8Z,11Z,14Z-eicosatetraenoyl)-sn-glycero-3-phosphate + ADP + H(+) [RHEA:43328]
  a monoacylglycerol + ATP = a monoacyl-sn-glycero-3-phosphate + ADP + H(+) [RHEA:19293]
  a 2-acylglycerol + ATP = a 2-acyl-sn-glycerol 3-phosphate + ADP + H(+) [RHEA:39847]
  an N-acylsphing-4-enine + ATP = an N-acylsphing-4-enine 1-phosphate + ADP + H(+) [RHEA:17929]
  1-hexadecanoyl-sn-glycerol + ATP = 1-hexadecanoyl-sn-glycero-3-phosphate + ADP + H(+) [RHEA:43308]
  N-(hexanoyl)sphing-4-enine + ATP = N-hexanoylsphing-4-enine 1-phosphate + ADP + H(+) [RHEA:43312]
  2-(5Z,8Z,11Z,14Z-eicosatetraenoyl)-glycerol + ATP = 2-(5Z,8Z,11Z,14Z-eicosatetraenoyl)-sn-glycero-3-phosphate + ADP + H(+) [RHEA:43316]
  1-(9Z-octadecenoyl)-sn-glycerol + ATP = 1-(9Z-octadecenoyl)-sn-glycero-3-phosphate + ADP + H(+) [RHEA:41079]
Member: diacylglycerol kinase (ATP) (EC 2.7.1.107); alkylglycerol kinase (EC 2.7.1.93). Genes: Dgkz (DROARD_R10270, A0A7K5XPK6)
  1,2-di-(9Z-octadecenoyl)-sn-glycerol + ATP = 1,2-di-(9Z-octadecenoyl)-sn-glycero-3-phosphate + ADP + H(+) [RHEA:40327]
  a 1,2-diacyl-sn-glycerol + ATP = a 1,2-diacyl-sn-glycero-3-phosphate + ADP + H(+) [RHEA:10272]
  1-octadecanoyl-2-(5Z,8Z,11Z,14Z-eicosatetraenoyl)-sn-glycerol + ATP = 1-octadecanoyl-2-(5Z,8Z,11Z,14Z-eicosatetraenoyl)-sn-glycero-3-phosphate + ADP + H(+) [RHEA:40323]
  1,2-didecanoyl-sn-glycerol + ATP = 1,2-didecanoyl-sn-glycero-3-phosphate + ADP + H(+) [RHEA:43428]
  1-O-hexadecyl-sn-glycerol + ATP = 1-O-hexadecyl-sn-glycero-3-phosphate + ADP + H(+) [RHEA:41672]
  1-O-alkyl-2-acyl-sn-glycerol + ATP = 1-O-alkyl-2-acyl-sn-glycero-3-phosphate + ADP + H(+) [RHEA:44072]
  1-O-hexadecyl-2-acetyl-sn-glycerol + ATP = 1-O-hexadecyl-2-acetyl-sn-glycero-3-phosphate + ADP + H(+) [RHEA:41676]
  a 1-O-alkyl-sn-glycerol + ATP = a 1-O-alkyl-sn-glycero-3-phosphate + ADP + H(+) [RHEA:16937]
  1-O-hexadecyl-2-(9Z-octadecenoyl)-sn-glycerol + ATP = 1-O-hexadecyl-2-(9Z-octadecenoyl)-sn-glycero-3-phosphate + ADP + H(+) [RHEA:40407]
  1-O-hexadecyl-2-(5Z,8Z,11Z,14Z-eicosatetraenoyl)-sn-glycerol + ATP = 1-O-hexadecyl-2-(5Z,8Z,11Z,14Z-eicosatetraenoyl)-sn-glycero-3-phosphate + ADP + H(+) [RHEA:40403]
  1-hexadecanoyl-2-(9Z-octadecenoyl)-sn-glycerol + ATP = 1-hexadecanoyl-2-(9Z-octadecenoyl)-sn-glycero-3-phosphate + ADP + H(+) [RHEA:43416]
  1-eicosanoyl-2-(5Z,8Z,11Z,14Z)-eicosatetraenoyl-sn-glycerol + ATP = 1-eicosanoyl-2-(5Z,8Z,11Z,14Z)-eicosatetraenoyl-sn-glycero-3-phosphate + ADP + H(+) [RHEA:40331]
  1,2-di-(5Z,8Z,11Z,14Z)-eicosatetraenoyl-sn-glycerol + ATP = 1,2-di-(5Z,8Z,11Z,14Z)-eicosatetraenoyl-sn-glycero-3-phosphate + ADP + H(+) [RHEA:40351]
  1-hexadecanoyl-2-(5Z,8Z,11Z,14Z-eicosatetraenoyl)-sn-glycerol + ATP = 1-hexadecanoyl-2-(5Z,8Z,11Z,14Z-eicosatetraenoyl)-sn-glycero-3-phosphate + ADP + H(+) [RHEA:40335]
  1,2-ditetradecanoyl-sn-glycerol + ATP = 1,2-ditetradecanoyl-sn-glycero-3-phosphate + ADP + H(+) [RHEA:43444]
  1-(9Z-octadecenoyl)-2-hexadecanoyl-sn-glycerol + ATP = 1-(9Z)-octadecenoyl-2-hexadecanoyl-sn-glycero-3-phosphate + ADP + H(+) [RHEA:43420]
  1-octadecanoyl-2-(9Z-octadecenoyl)-sn-glycerol + ATP = 1-octadecanoyl-2-(9Z-octadecenoyl)-sn-glycero-3-phosphate + ADP + H(+) [RHEA:43424]
  1-octadecanoyl-2-(4Z,7Z,10Z,13Z,16Z,19Z-docosahexaenoyl)-sn-glycerol + ATP = 1-octadecanoyl-2-(4Z,7Z,10Z,13Z,16Z,19Z-docosahexaenoyl)-sn-glycero-3-phosphate + ADP + H(+) [RHEA:40359]
